Glycine biosynthesis in Vulcanisaeta moutnovskia 768-28

Class: Amino-acid biosynthesis. Proteins placed by automatic annotation (unreviewed entries).

Other members. Genes: glyA (VMUT_0095, F0QSG0)
